Transport, extracellular in Halorubrum lacusprofundi ATCC 49239
Subsystem of KBase model GCF_000022205.1, a genome-scale metabolic model of Halorubrum lacusprofundi ATCC 49239. It holds 3 reactions and 3 genes.
The model file names no subsystems; reactions are grouped by the subsystem or pathway that their identifiers have in BiGG, VMH, KEGG or MetaCyc, so a group may be only a fragment of its pathway.

- H+ [extracellular space] + L-Lactate [extracellular space] <-> H+ [cytosol] + L-Lactate [cytosol]. L-lactate reversible transport via proton symport, encoded by HLAC_RS13250 and HLAC_RS01035.
- Phosphate [extracellular space] + 3 Na+ [extracellular space] <-> Phosphate [cytosol] + 3 Na+ [cytosol]. phosphate transport in/out via three Na+ symporter (EC 2.A.58.-.-), encoded by HLAC_RS09940.
- Ca2+ [extracellular space] + H+ [cytosol] -> Ca2+ [cytosol] + H+ [extracellular space]. calcium transport in/out via proton antiporter (EC 2.A.19.-.-), no gene assigned.